# Thiamine metabolism - Proteiniclasticum sp. QWL-01
KEGG pathway proq00730
Organism: Proteiniclasticum sp. QWL-01 (Prokaryotes > Bacteria > Clostridia > Proteiniclasticum)
Projected from a reference pathway through KEGG orthologs, so not all of it need apply to this organism.
Only part of this genome's gene assignments is listed here.
Class: Metabolism > Metabolism of cofactors and vitamins

## Thiamine salvage pathway, HMP/HET => TMP (module M00899, complete in this genome)
(1) 5-(2-Hydroxyethyl)-4-methylthiazole => 4-Methyl-5-(2-phosphooxyethyl)thiazole. ATP + 5-(2-Hydroxyethyl)-4-methylthiazole <=> ADP + 4-Methyl-5-(2-phosphooxyethyl)thiazole (R04448, EC 2.7.1.50). Catalysed by hydroxyethylthiazole kinase: thiM (P6M73_07605).
(2) New starting compound: 4-Amino-5-hydroxymethyl-2-methylpyrimidine => 4-Amino-2-methyl-5-(phosphooxymethyl)pyrimidine. ATP + 4-Amino-5-hydroxymethyl-2-methylpyrimidine <=> ADP + 4-Amino-2-methyl-5-(phosphooxymethyl)pyrimidine (R03471, EC 2.7.1.49). Catalysed by hydroxymethylpyrimidine/phosphomethylpyrimidine kinase: thiD (P6M73_13945).
(3) 4-Amino-2-methyl-5-(phosphooxymethyl)pyrimidine => 4-Amino-5-hydroxymethyl-2-methylpyrimidine diphosphate. ATP + 4-Amino-2-methyl-5-(phosphooxymethyl)pyrimidine <=> ADP + 4-Amino-5-hydroxymethyl-2-methylpyrimidine diphosphate (R04509, EC 2.7.4.7). Catalysed by hydroxymethylpyrimidine/phosphomethylpyrimidine kinase: thiD.
(4) 4-Amino-5-hydroxymethyl-2-methylpyrimidine diphosphate + 4-Methyl-5-(2-phosphooxyethyl)thiazole => Thiamin monophosphate. Reaction R03223.

## Thiamine biosynthesis, prokaryotes, AIR (+ DXP/tyrosine) => TMP/TPP (module M00127, partly present)
(1) Sulfur-carrier protein => Adenylyl-[sulfur-carrier protein]. Sulfur-carrier protein + ATP <=> Adenylyl-[sulfur-carrier protein] + Diphosphate (R07459, EC 2.7.7.73). Catalysed by sulfur carrier protein ThiS adenylyltransferase: thiF (P6M73_04765).
(2) Adenylyl-[sulfur-carrier protein] => Thiocarboxy-[sulfur-carrier protein]. [Enzyme]-S-sulfanylcysteine + Adenylyl-[sulfur-carrier protein] + Reduced acceptor <=> AMP + Thiocarboxy-[sulfur-carrier protein] + [Enzyme]-cysteine + Acceptor (R07461, EC 2.8.1.4). Catalysed by tRNA uracil 4-sulfurtransferase: thiI (P6M73_12180).
(3) New starting compound: L-Tyrosine => Iminoglycine. L-Tyrosine + S-Adenosyl-L-methionine + Reduced acceptor <=> Iminoglycine + 4-Cresol + 5'-Deoxyadenosine + L-Methionine + Acceptor (R10246, EC 4.1.99.19). Catalysed by 2-iminoacetate synthase: thiH (P6M73_04775), hydG (P6M73_16510).
(4) 1-Deoxy-D-xylulose 5-phosphate + Iminoglycine + Thiocarboxy-[sulfur-carrier protein] => 2-[(2R,5Z)-2-Carboxy-4-methylthiazol-5(2H)-ylidene]ethyl phosphate. 1-Deoxy-D-xylulose 5-phosphate + Iminoglycine + Thiocarboxy-[sulfur-carrier protein] <=> 2-[(2R,5Z)-2-Carboxy-4-methylthiazol-5(2H)-ylidene]ethyl phosphate + Sulfur-carrier protein + 2 H2O (R10247, EC 2.8.1.10). Catalysed by thiazole synthase: P6M73_04770.
(5) 2-[(2R,5Z)-2-Carboxy-4-methylthiazol-5(2H)-ylidene]ethyl phosphate => 2-(2-Carboxy-4-methylthiazol-5-yl)ethyl phosphate. Reaction R09977.
(6) New starting compound: Aminoimidazole ribotide => 4-Amino-2-methyl-5-(phosphooxymethyl)pyrimidine. Aminoimidazole ribotide + S-Adenosyl-L-methionine <=> 4-Amino-2-methyl-5-(phosphooxymethyl)pyrimidine + 5'-Deoxyadenosine + L-Methionine + Formate + CO (R03472, EC 4.1.99.17). Catalysed by phosphomethylpyrimidine synthase: thiC (P6M73_13940).
(7) 4-Amino-2-methyl-5-(phosphooxymethyl)pyrimidine => 4-Amino-5-hydroxymethyl-2-methylpyrimidine diphosphate. Reaction R04509 (thiD), as in step 3 of module M00899.
(8) 4-Amino-5-hydroxymethyl-2-methylpyrimidine diphosphate + 2-(2-Carboxy-4-methylthiazol-5-yl)ethyl phosphate => Thiamin monophosphate. Reaction R10712.
(9) Thiamin monophosphate => Thiamin diphosphate. Reaction R00617.

## Further reactions
  Thiamin monophosphate => Thiamine. Thiamin monophosphate + H2O <=> Thiamine + Orthophosphate (R02135, EC 3.1.3.100). Catalysed by ribosome biogenesis GTPase / thiamine phosphate phosphatase: rsgA (P6M73_01790), rsgA (P6M73_07200).
  Thiamin diphosphate => Thiamin monophosphate. Thiamin diphosphate + H2O <=> Thiamin monophosphate + Orthophosphate (R00615, EC 3.6.1.-). Catalysed by ribosome biogenesis GTPase / thiamine phosphate phosphatase: rsgA.
  D-Glyceraldehyde 3-phosphate + Pyruvate => 1-Deoxy-D-xylulose 5-phosphate. Pyruvate + D-Glyceraldehyde 3-phosphate <=> 1-Deoxy-D-xylulose 5-phosphate + CO2 (R05636, EC 2.2.1.7). Catalysed by 1-deoxy-D-xylulose-5-phosphate synthase: dxs (P6M73_08865).

## Modules complete in this genome
  Thiamine salvage pathway, HMP/HET => TMP (M00899)
